Thiamine diphosphate biosynthesis in Treponema peruense

Class: Cofactor biosynthesis. Proteins placed by automatic annotation (unreviewed entries).

Sub-pathway: 4-methyl-5-(2-phosphoethyl)-thiazole from 5-(2-hydroxyethyl)-4-methylthiazole
Step 1 of 1: hydroxyethylthiazole kinase (EC 2.7.1.50). Genes: thiM (IWA51_00375, A0A7T3V548)
  5-(2-hydroxyethyl)-4-methylthiazole + ATP = 4-methyl-5-(2-phosphooxyethyl)-thiazole + ADP + H(+) [RHEA:24212]

Sub-pathway: thiamine phosphate from 4-amino-2-methyl-5-diphosphomethylpyrimidine and 4-methyl-5-(2-phosphoethyl)-thiazole
Step 1 of 1: thiamine phosphate synthase (EC 2.5.1.3). Genes: thiE (IWA51_00370, A0A7T3V4Z2)
  2-[(2R,5Z)-2-carboxy-4-methylthiazol-5(2H)-ylidene]ethyl phosphate + 4-amino-2-methyl-5-(diphosphooxymethyl)pyrimidine + 2 H(+) = thiamine phosphate + CO2 + diphosphate [RHEA:47844]
  2-(2-carboxy-4-methylthiazol-5-yl)ethyl phosphate + 4-amino-2-methyl-5-(diphosphooxymethyl)pyrimidine + 2 H(+) = thiamine phosphate + CO2 + diphosphate [RHEA:47848]
  4-methyl-5-(2-phosphooxyethyl)-thiazole + 4-amino-2-methyl-5-(diphosphooxymethyl)pyrimidine + H(+) = thiamine phosphate + diphosphate [RHEA:22328]

Not placed at a step:
Member: tRNA uracil 4-sulfurtransferase (EC 2.8.1.4). Genes: thiI (IWA51_07460, A0A7T3V419)
  [ThiI sulfur-carrier protein]-S-sulfanyl-L-cysteine + a uridine in tRNA + 2 reduced [2Fe-2S]-[ferredoxin] + ATP + H(+) = [ThiI sulfur-carrier protein]-L-cysteine + a 4-thiouridine in tRNA + 2 oxidized [2Fe-2S]-[ferredoxin] + AMP + diphosphate [RHEA:24176]
  [ThiS sulfur-carrier protein]-C-terminal Gly-Gly-AMP + S-sulfanyl-L-cysteinyl-[cysteine desulfurase] + AH2 = [ThiS sulfur-carrier protein]-C-terminal-Gly-aminoethanethioate + L-cysteinyl-[cysteine desulfurase] + A + AMP + 2 H(+) [RHEA:43340]
Member: phosphomethylpyrimidine synthase (EC 4.1.99.17). Genes: thiC (IWA51_00310, A0A7T3RDG1)
  5-amino-1-(5-phospho-beta-D-ribosyl)imidazole + S-adenosyl-L-methionine = 4-amino-2-methyl-5-(phosphooxymethyl)pyrimidine + CO + 5'-deoxyadenosine + formate + L-methionine + 3 H(+) [RHEA:24840]
